A KEGG organism pathway
Organism: Protobothrops mucrosquamatus (Taiwan habu) (Eukaryotes > Animals > Reptiles > Squamata)
Projected from a reference pathway through KEGG orthologs, so not all of it need apply to this organism.

Reactions
* L-Cysteine => 3-Sulfino-L-alanine. L-Cysteine + Oxygen <=> 3-Sulfino-L-alanine (R00893, EC 1.13.11.20). Catalysed by cysteine dioxygenase: CDO1 (107290893).
* L-Cysteate => Taurine. L-Cysteate <=> Taurine + CO2 (R01682, EC 4.1.1.15, 4.1.1.29). Catalysed by glutamate decarboxylase: GAD2 (107282837), 107283574, GAD1 (107283897); sulfinoalanine decarboxylase / aspartate 1-decarboxylase: GADL1 (107284375), CSAD (107288528).
* Taurine => 5-L-Glutamyl-taurine. (5-L-Glutamyl)-peptide + Taurine <=> Peptide + 5-L-Glutamyl-taurine (R01687, EC 2.3.2.2). Catalysed by gamma-glutamyltranspeptidase / glutathione hydrolase: GGT7 (107288394), 107294133; gamma-glutamyltranspeptidase / glutathione hydrolase / leukotriene-C4 hydrolase: GGT1 (107289806), GGT5 (107289811).
* Taurine => Taurocholate. Choloyl-CoA + Taurine <=> CoA + Taurocholate (R03720, EC 2.3.1.65). Catalysed by bile acid-CoA:amino acid N-acyltransferase: 107292645, 107292672.
* 3-Sulfino-L-alanine => Hypotaurine. 3-Sulfino-L-alanine <=> Hypotaurine + CO2 (R02466, EC 4.1.1.15, 4.1.1.29). Catalysed by glutamate decarboxylase: GAD2, 107283574, GAD1; sulfinoalanine decarboxylase / aspartate 1-decarboxylase: GADL1, CSAD.
* Hypotaurine => Taurine. Hypotaurine + NADPH + H+ + Oxygen <=> Taurine + NADP+ + H2O (R12959, EC 1.8.1.-). Catalysed by dimethylaniline monooxygenase (N-oxide forming) / hypotaurine monooxygenase: FMO5 (107297505), 107302865, 107302866, 107302868, 107302869, 107302881.
* Cysteamine => Hypotaurine. Cysteamine + Oxygen <=> Hypotaurine (R02467, EC 1.13.11.19). Catalysed by cysteamine dioxygenase: ADO (114922597).

The pathway described above: Taurine and hypotaurine metabolism - Protobothrops mucrosquamatus (Taiwan habu)
KEGG pathway pmur00430
Class: Metabolism > Metabolism of other amino acids
